Akkermansia muciniphila Akk0196

Carbohydrate-active enzymes of this genome, by CAZy family (locus or protein name [GenBank protein]).
Taxonomy ID: 239935
Lineage: cellular organisms; Bacteria; Pseudomonadati; PVC group; Verrucomicrobiota; Verrucomicrobiia; Verrucomicrobiales; Akkermansiaceae; Akkermansia
Glycoside Hydrolases (GH) in 69 proteins; GlycosylTransferases (GT) in 81 proteins; Carbohydrate Esterases (CE) in 4 proteins; Carbohydrate-Binding Modules (CBM) in 11 proteins

GH2
  J5W67_00385 [QWO86174.1]
  J5W67_03390 [QWO86734.1]
  J5W67_04605 [QWO86961.1]
  J5W67_00390 [QWO86175.1]
GH2+CBM32
  J5W67_00380 [QWO86173.1]
  J5W67_05210 [QWO87072.1]
GH3
  J5W67_12665 (NagZ) [QWO85969.1]
GH13
  J5W67_12100 [QWO85867.1]
  J5W67_00515 [QWO86199.1]
GH16
  J5W67_12390 [QWO85916.1]
  J5W67_04640 [QWO86968.1]
  J5W67_04870 [QWO87011.1]
GH18
  J5W67_12790 [QWO85994.1]
  J5W67_13240 [QWO86081.1]
GH20
  J5W67_11225 (fragment) [QWO85704.1]
  J5W67_13185 [QWO86071.1]
  J5W67_04610 (fragment) [QWO86962.1]
  J5W67_12275 [QWO85896.1]
  J5W67_06315 [QWO87279.1]
  J5W67_11970 [QWO85842.1]
  J5W67_11220 (fragment) [QWO85703.1]
  J5W67_06890 [QWO84891.1]
  J5W67_12270 [QWO85895.1]
  J5W67_04910 [QWO87019.1]
  J5W67_12085 [QWO85864.1]
  J5W67_00370 [QWO86172.1]
  J5W67_03990 [QWO86847.1]
GH27
  J5W67_05150 [QWO87061.1]
  J5W67_08420 [QWO85184.1]
GH29
  J5W67_05195 [QWO87069.1]
  J5W67_07715 [QWO85047.1]
  J5W67_09330 [QWO85350.1]
  J5W67_00050 [QWO86112.1]
  J5W67_11015 [QWO85666.1]
GH29+CBM32
  J5W67_05040 [QWO87044.1]
GH31
  J5W67_11655 [QWO85785.1]
GH31+CBM32
  J5W67_06235 [QWO87264.1]
GH33
  J5W67_03810 [QWO86812.1]
  J5W67_05190 [QWO87068.1]
  J5W67_10385 [QWO85546.1]
GH35
  J5W67_05515 [QWO87128.1]
GH35+CBM32
  J5W67_00235 [QWO86146.1]
GH36
  J5W67_12645 [QWO85965.1]
  J5W67_08940 [QWO85276.1]
  J5W67_04995 [QWO87035.1]
  J5W67_08805 [QWO85252.1]
  J5W67_07055 [QWO84922.1]
GH43
  J5W67_04440 [QWO86930.1]
  J5W67_04445 [QWO86931.1]
GH57
  J5W67_11645 [QWO85783.1]
GH63
  J5W67_00995 [QWO86291.1]
GH77
  J5W67_00595 [QWO86214.1]
GH84
  J5W67_07635 [QWO85032.1]
  J5W67_09925 [QWO85461.1]
GH89
  J5W67_09875 [QWO85452.1]
  J5W67_02855 [QWO86637.1]
GH95
  J5W67_06810 [QWO84876.1]
  J5W67_00080 [QWO86118.1]
  J5W67_12375 [QWO85913.1]
GH105
  J5W67_04950 [QWO87027.1]
GH109
  J5W67_05820 [QWO87185.1]
  J5W67_00075 [QWO86117.1]
GH115
  J5W67_01075 (fragment) [QWO87358.1]
GH177
  J5W67_08595 [QWO85217.1]
GH181
  J5W67_01065 [QWO86304.1]
GT2
  J5W67_10050 [QWO85485.1]
  J5W67_09950 [QWO85466.1]
  J5W67_05610 [QWO87146.1]
  J5W67_11385 (fragment) [QWO85735.1]
  J5W67_11445 [QWO85746.1]
  J5W67_05595 [QWO87143.1]
  J5W67_10975 [QWO85659.1]
  J5W67_05935 [QWO87207.1]
  J5W67_05940 [QWO87208.1]
  J5W67_10000 [QWO85475.1]
  J5W67_07170 [QWO84945.1]
  J5W67_09695 [QWO85419.1]
  J5W67_10040 [QWO85483.1]
  J5W67_00805 [QWO86255.1]
  J5W67_04010 [QWO86850.1]
  J5W67_13000 [QWO86034.1]
  J5W67_11375 [QWO85733.1]
  J5W67_00810 [QWO86256.1]
  J5W67_11440 [QWO85745.1]
  J5W67_04015 [QWO86851.1]
  J5W67_11370 [QWO85732.1]
  J5W67_10030 [QWO85481.1]
  J5W67_13095 [QWO86053.1]
  J5W67_05930 [QWO87206.1]
  J5W67_11390 (fragment) [QWO85736.1]
GT4
  J5W67_10045 [QWO85484.1]
  J5W67_11410 [QWO85739.1]
  J5W67_06575 (fragment) [QWO87329.1]
  J5W67_09990 [QWO85473.1]
  J5W67_11405 (fragment) [QWO85738.1]
  J5W67_09995 [QWO85474.1]
  J5W67_10025 [QWO85480.1]
  J5W67_11435 [QWO85744.1]
  J5W67_02115 [QWO86499.1]
  J5W67_04025 [QWO86853.1]
  J5W67_10995 [QWO85663.1]
  J5W67_10020 [QWO85479.1]
  J5W67_09960 [QWO85468.1]
  J5W67_05585 [QWO87141.1]
  J5W67_06570 (fragment) [QWO87328.1]
  J5W67_10035 [QWO85482.1]
  J5W67_11420 [QWO85741.1]
  J5W67_11400 (fragment) [QWO85737.1]
  J5W67_10960 [QWO85656.1]
  J5W67_11650 [QWO85784.1]
  J5W67_04020 [QWO86852.1]
  J5W67_11425 [QWO85742.1]
  J5W67_07485 [QWO85004.1]
  J5W67_10985 [QWO85661.1]
GT6
  J5W67_13315 [QWO86095.1]
GT8
  J5W67_05920 [QWO87204.1]
  J5W67_05615 [QWO87147.1]
  J5W67_08680 (fragment) [QWO85229.1]
  J5W67_05925 [QWO87205.1]
GT9
  J5W67_05605 [QWO87145.1]
GT10
  J5W67_10075 [QWO85489.1]
  J5W67_05580 [QWO87140.1]
  J5W67_13310 [QWO86094.1]
GT11
  J5W67_02170 [QWO86508.1]
GT19
  J5W67_12860 (LpxB) [QWO86007.1]
GT26
  J5W67_04845 (fragment) [QWO87006.1]
  J5W67_11000 [QWO85664.1]
  J5W67_04850 (fragment) [QWO87007.1]
GT28
  J5W67_04215 (MurG) [QWO86889.1]
  J5W67_06100 [QWO87239.1]
GT30
  J5W67_07295 [QWO84966.1]
GT31+GT11
  J5W67_06210 [QWO87259.1]
  J5W67_13320 [QWO86096.1]
GT32
  J5W67_13080 [QWO86050.1]
GT32+GT31
  J5W67_09625 [QWO85405.1]
GT35
  J5W67_08780 (GlgP) [QWO85248.1]
GT51
  J5W67_12750 [QWO85986.1]
  J5W67_02745 [QWO86618.1]
  J5W67_05785 (PbpC) [QWO87180.1]
  J5W67_09150 [QWO85318.1]
GT119
  J5W67_04210 [QWO86888.1]
GTnc
  J5W67_06205 [QWO87258.1]
  J5W67_05575 [QWO87139.1]
CE4
  J5W67_01530 [QWO86393.1]
CE9
  J5W67_05955 (NagA) [QWO87211.1]
CE11
  J5W67_11935 [QWO85835.1]
CE20
  J5W67_07395 [QWO84986.1]
CBM32+GH123
  J5W67_05335 [QWO87096.1]
CBM32+GH2
  J5W67_03045 [QWO86669.1]
CBM48+GH13
  J5W67_13075 [QWO86049.1]
CBM50
  J5W67_05225 [QWO87075.1]
CBM51+GH110
  J5W67_07265 [QWO84961.1]
CBMnc
  J5W67_01945 [QWO86470.1]